L-phenylalanine degradation in Pseudarcicella hirudinis

Class: Amino-acid degradation. Proteins placed by automatic annotation (unreviewed entries).

Sub-pathway: acetoacetate and fumarate from L-phenylalanine
Step 1 of 6: phenylalanine 4-monooxygenase (EC 1.14.16.1). Genes: SAMN04515674_101359 (A0A1I5MLG7)
  (6R)-L-erythro-5,6,7,8-tetrahydrobiopterin + L-phenylalanine + O2 = (4aS,6R)-4a-hydroxy-L-erythro-5,6,7,8-tetrahydrobiopterin + L-tyrosine [RHEA:20273]

Not placed at a step:
Other members. Genes: SAMN04515674_101362 (A0A1I5MLU8)
